Glutamate metabolism in Paracoccus yeei ATCC BAA 599
Subsystem of AGORA2 Paracoccus yeei ATCC BAA 599, a genome-scale metabolic model of Paracoccus yeei ATCC BAA 599, version 2.01. It holds 11 reactions and 26 genes.
Reactions are grouped by the subsystem they have in other AGORA2 strains.

1. 1-pyrroline-5-carboxylate dehydrogenase (P5CD), EC 1.5.1.12
   1-Pyrroline-5-carboxylate + 2 H2O + NAD+ => L-glutamate + H+ + NADH  (cytoplasm)
   Genes: g.242186.CDS.1753

2. 4-aminobutyrate transaminase (ABTAr), EC 2.6.1.19
   4-Aminobutanoate + 2-Oxoglutarate <=> L-glutamate + Succinic semialdehyde  (cytoplasm)
   Genes: g.242186.CDS.2008 or g.242186.CDS.2402

3. L-Alanine Transaminase (ALATA_L), EC 2.6.1.2
   2-Oxoglutarate + L-alanine <=> L-glutamate + Pyruvate  (cytoplasm)

4. Glutamine Synthetase (GLNS), EC 6.3.1.2
   ATP + L-glutamate + Ammonium => ADP + L-glutamine + H+ + phosphate  (cytoplasm)
   Genes: g.242186.CDS.3252 or g.242186.CDS.79

5. glutaminase (GLUN), EC 1.4.1.13, 1.4.7.1, 3.5.1.2, 3.5.1.38, 4.3.3.6, 6.3.4.2, 6.3.5.2, 6.3.5.4, 6.3.5.5
   L-glutamine + H2O => L-glutamate + Ammonium  (cytoplasm)
   Genes: g.242186.CDS.1944 or g.242186.CDS.3418

6. Glutamate Decarboxylase (GLUDC), EC 4.1.1.15
   L-glutamate + H+ => 4-Aminobutanoate + CO2  (cytoplasm)
   Genes: g.242186.CDS.2829 or g.242186.CDS.2151

7. glutamate dehydrogenase (NADP) (GLUDy), EC 1.4.1.4
   L-glutamate + H2O + NADP+ <=> 2-Oxoglutarate + H+ + NADPH + Ammonium  (cytoplasm)
   Genes: g.242186.CDS.3632

8. D-alanine transaminase (ALATA_D), EC 2.6.1.21
   2-Oxoglutarate + D-alanine <=> D-Glutamate + Pyruvate  (cytoplasm)
   Genes: g.242186.CDS.1933 or g.242186.CDS.1002

9. glutamate racemase (GLUR), EC 5.1.1.3
   D-Glutamate <=> L-glutamate  (cytoplasm)
   Genes: g.242186.CDS.1133 or g.242186.CDS.1911

10. L-Glutamate:NADP+ oxidoreductase (transaminating) (GLUOX), EC 1.4.1.13
   2 L-glutamate + NADP+ <=> 2-Oxoglutarate + L-glutamine + H+ + NADPH  (cytoplasm)
   Genes: (g.242186.CDS.3853 or g.242186.CDS.3841 or g.242186.CDS.1342 or g.242186.CDS.218 or g.242186.CDS.2924 or g.242186.CDS.620 or g.242186.CDS.1881 or g.242186.CDS.1993 or g.242186.CDS.66 or g.242186.CDS.3275 or g.242186.CDS.2967) and g.242186.CDS.3419

11. 1-pyrroline-5-carboxylate dehydrogenase (PUTA3), EC 1.5.1.12
   L-Glutamate 5-semialdehyde + H2O + NAD+ => L-glutamate + 2 H+ + NADH  (cytoplasm)
   Genes: g.242186.CDS.1753